Organism: Boseongicola aestuarii. Proteins placed by automatic annotation (unreviewed entries).

Sub-pathway: L-cysteine from L-serine
Step 1 of 2: serine O-acetyltransferase (EC 2.3.1.30). Genes: cysE (BOA8489_02571, A0A238J1B6)
  L-serine + acetyl-CoA = O-acetyl-L-serine + CoA [RHEA:24560]

Pathway: L-cysteine biosynthesis (amino-acid biosynthesis) in Boseongicola aestuarii.
